Dioxin degradation in Streptomyces flavogriseus (strain ATCC 33331 / DSM 40990 / IAF-45CD)
Subsystem of Path2Models BMID000000141976, a genome-scale metabolic model of Streptomyces flavogriseus (strain ATCC 33331 / DSM 40990 / IAF-45CD). It holds 6 reactions and 19 genes.
The model assigns no subsystems; reactions are grouped by the KEGG pathway of their KEGG reaction, so a group may be only a fragment of its pathway. Arrows are two-way because the pipeline did not curate directions.

- H(+) + NADH(2-) + biphenyl + dioxygen ⇌ (1S,2R)-3-phenylcyclohexa-3,5-diene-1,2-diol + NAD(+) in the intracellular. biphenyl,NADH2:oxygen oxidoreductase (2,3-hydroxylating) (EC 1.14.12.18), encoded by Sfla_4900.
- H(+) + biphenyl + dioxygen + NADPH ⇌ (1S,2R)-3-phenylcyclohexa-3,5-diene-1,2-diol + NADP(+) in the intracellular. biphenyl,NADH:oxygen oxidoreductase (2,3-hydroxylating) (EC 1.14.12.18), encoded by Sfla_4900.
- H(+) + dioxygen + NADPH + 4-chlorobiphenyl ⇌ NADP(+) + (1S,2R)-3-(4-chlorophenyl)cyclohexa-3,5-diene-1,2-diol in the intracellular. R05262 (EC 1.14.12.18), encoded by Sfla_4900.
- H(+) + NADH(2-) + dioxygen + 4-chlorobiphenyl ⇌ (1S,2R)-3-(4-chlorophenyl)cyclohexa-3,5-diene-1,2-diol + NAD(+) in the intracellular. biphenyl,NADH:oxygen oxidoreductase (2,3-hydroxylating) (EC 1.14.12.18), encoded by Sfla_4900.
- H(+) + NADH(2-) + acetyl-CoA(4-) ⇌ CoA + acetaldehyde + NAD(+) in the intracellular. acetaldehyde:NAD+ oxidoreductase (CoA-acetylating) (EC 1.2.1.10), encoded by MetaCyc_GI5Y_495_MONOMER or MetaCyc_GI5Y_675_MONOMER or MetaCyc_GI5Y_764_MONOMER or MetaCyc_GI5Y_1666_MONOMER or MetaCyc_GI5Y_1679_MONOMER or MetaCyc_GI5Y_1686_MONOMER or MetaCyc_GI5Y_2362_MONOMER or MetaCyc_GI5Y_2363_MONOMER or MetaCyc_GI5Y_2464_MONOMER or MetaCyc_GI5Y_3496_MONOMER or MetaCyc_GI5Y_3648_MONOMER or MetaCyc_GI5Y_5014_MONOMER or MetaCyc_GI5Y_5198_MONOMER or MetaCyc_GI5Y_5307_MONOMER or MetaCyc_GI5Y_5486_MONOMER or MetaCyc_GI5Y_6083_MONOMER or MetaCyc_GI5Y_6199_MONOMER.
- (3E)-2-oxohex-3-enedioate ⇌ (3E)-2-oxohex-3-enedioate in the intracellular. R03966 (EC 5.3.2.-, 5.3.2.6), encoded by Sfla_6380.